DNA replication - Desulforamulus reducens
KEGG pathway drm03030
Organism: Desulforamulus reducens (Prokaryotes > Bacteria > Clostridia > Desulforamulus)
Projected from a reference pathway through KEGG orthologs, so not all of it need apply to this organism.
Class: Genetic Information Processing > Replication and repair

Genes:
  Dred_2319: DNA polymerase III catalytic subunit, DnaE type [K02337; EC 2.7.7.7]
  Dred_1965: DNA polymerase III catalytic subunit, PolC type [K03763; EC 2.7.7.7]
  Dred_0042: DNA polymerase III, tau subunit [K02343; EC 2.7.7.7]
  Dred_0060: DNA polymerase III, delta prime subunit [K02341; EC 2.7.7.7]
  Dred_2506: DNA polymerase III, delta subunit [K02340; EC 2.7.7.7]
  Dred_0002: DNA polymerase III, beta subunit [K02338; EC 2.7.7.7]
  Dred_3301: primary replicative DNA helicase [K02314; EC 5.6.2.3]
  Dred_2463: DNA primase [K02316; EC 2.7.7.101]
  Dred_3307: single-strand binding protein [K03111]
  Dred_2617: single-strand binding protein [K03111]
  Dred_0980: single-strand binding protein [K03111]
  Dred_2456: RNase HI [K03469; EC 3.1.26.4]
  Dred_2047: Ribonuclease H [K03470; EC 3.1.26.4]
  Dred_0914: Ribonuclease H [K03470; EC 3.1.26.4]
  Dred_1599: DNA polymerase I [K02335; EC 2.7.7.7]
  Dred_2346: DNA ligase, NAD-dependent [K01972; EC 6.5.1.2]
